Agmatine biosynthesis in Povalibacter uvarum

Class: Amine and polyamine biosynthesis. Proteins placed by automatic annotation (unreviewed entries).

Sub-pathway: agmatine from L-arginine
Step 1 of 1: arginine decarboxylase (EC 4.1.1.19). Genes: speA (HNQ60_003723, A0A841HPP3)
  L-arginine + H(+) = agmatine + CO2 [RHEA:17641]
